# Secondary metabolism > terpenoids > cycloartenol biosynthesis > cycloartenol synthase

Organism: Ceratophyllum demersum
Source: MapMan bin assignment (PLAZA 5.0)

Genes assigned to this bin (1):
- CDE05G2327

Identifier: 9.1.5.3
Parent bin: Secondary metabolism > terpenoids > cycloartenol biosynthesis
